Organism: Crassostrea virginica. Proteins placed by automatic annotation (unreviewed entries).

Sub-pathway: acetoacetate and fumarate from L-phenylalanine
Step 1 of 6: phenylalanine 4-monooxygenase (EC 1.14.16.1). Genes: LOC111103022 (A0A8B8AJK9), LOC111103021 (A0A8B8AKL6)
  (6R)-L-erythro-5,6,7,8-tetrahydrobiopterin + L-phenylalanine + O2 = (4aS,6R)-4a-hydroxy-L-erythro-5,6,7,8-tetrahydrobiopterin + L-tyrosine [RHEA:20273]
Step 2 of 6: tyrosine transaminase (EC 2.6.1.5); aromatic-amino-acid transaminase (EC 2.6.1.57). Genes: LOC111135147 (A0A8B8EKE7)
  L-tyrosine + 2-oxoglutarate = 3-(4-hydroxyphenyl)pyruvate + L-glutamate [RHEA:15093]
Step 5 of 6: maleylacetoacetate isomerase (EC 5.2.1.2); glutathione transferase (EC 2.5.1.18). Genes: LOC111129959 (A0A8B8DVI5), LOC111129960 (A0A8B8DX90)
  4-maleylacetoacetate = 4-fumarylacetoacetate [RHEA:14817]
  RX + glutathione = an S-substituted glutathione + a halide anion + H(+) [RHEA:16437]
Step 6 of 6: fumarylacetoacetase (EC 3.7.1.2). Genes: LOC111115927 (A0A8B8C612)
  4-fumarylacetoacetate + H2O = acetoacetate + fumarate + H(+) [RHEA:10244]

Pathway: L-phenylalanine degradation (amino-acid degradation) in Crassostrea virginica.
